A pathway in Pan troglodytes.

Interactions (the order is not curated; it follows the arrows of the diagram):
1. cell -> (IL6, TGFB1, TGFB2, TGFB3, IL10) (PMID 30060755)
2. Adenine => Adenosine (catalysed by NT5E, ENTPD1)
3. (D-tryptophan, L-tryptophan) => Kynurenine (catalysed by IDO1)
4. PVR binds TIGIT (PMID 35046623, 35433470)
5. PVR binds CD226 (PMID 35046623, 35433470)
6. CD274 binds PDCD1
7. PDCD1LG2 binds PDCD1
8. B2M:HLA-A (PATR-A) complex binds TRBC1:TRAC complex
9. cell -> LGALS9
10. cell -> (VEGFA, VEGFC, IL10, LGALS3, LGALS1, PGF, TGFB1, TGFB3, TGFB2, VEGFD, VEGFB)
11. LGALS9 binds HAVCR2
12. FASLG binds FAS (PMID 35046623)
13. CD80 binds CTLA4
14. CD80 binds CD28
15. CD86 binds CTLA4
16. CD86 binds CD28
17. CD40LG binds CD40
18. TNFSF4 binds TNFRSF4
19. TNFSF9 binds TNFRSF9
20. SHH -> Desmoplasia (PMID 30060755)
21. CXCL12:CXCR4 complex -> Desmoplasia (PMID 30060755)
22. VDR -> Desmoplasia (PMID 30060755)
23. L-arginine => (Urea, L-ornithine) (catalysed by ARG1; PMID 28734735)
24. cell -> (CXCL12, LGALS1)
25. cell -> cell (PMID 30060755)
26. cell -> (CCL17, PGE2, CCL22, TGFB2, TGFB1, TGFB3, IL10)

Also drawn, without a connecting line: (TGFB1, PDGFA, PDGFB, PDGFC, PDGFD); (IL4, IL13)

Genes and proteins (57): CD226, ICOS, FASLG, HAVCR2, TRBC1, IL6, CCL17, LGALS9, B2M, FAS, CXCL12, ARG1, PVR, CCL22, TNFRSF4, VSIR, TIGIT, CD274, VEGFA, VEGFC, FAP, VTCN1, CD276, CD40, IL10, LGALS3, TNFRSF9, PDCD1, PATR-A, LGALS1, TRAC, PGF, TGFB1, TGFB3, IDO1, CD40LG, CD28, TGFB2, VEGFD, CTLA4, VEGFB, CD86, PDCD1LG2, CD80, TNFSF9, TNFSF4, ENTPD1, NT5E, IL4, IL13, PDGFA, PDGFB, PDGFC, PDGFD, SHH, VDR, CXCR4

Metabolites: Adenosine, Adenine, Urea, L-ornithine, L-arginine, PGE2, D-tryptophan, Kynurenine, L-tryptophan

This is the pathway: T cell modulation and desmoplasia in pancreatic cancer
Organism: Pan troglodytes. WikiPathways WP5078.
This pathway was inferred from Homo sapiens pathway WP5078.gpml (WP5078_r137575) with a 100.0% conversion rate.
Classified as: professional antigen presenting cell; pancreatic ductal adenocarcinoma; pancreatic cancer; immune response pathway; malignant cell; disease pathway; T cell; pancreatic cancer pathway; pancreatic stellate cell; myeloid suppressor cell; CD8-positive, alpha-beta T cell

Pancreatic cancer cells create a microenvironment by secreting cytokines and chemokines that recruit or activate stromal cells.  This promotes desmoplasia -- an accumulation of extracellular matrix that contributes to fibrosis -- and immune evasion. Key players include myeloid-derived suppressor cells (MDSCs), tumor-associated macrophages (TAMs), regulatory T cells (Tregs), and pancreatic stellate cells (PSCs). PSCs are the main source of extracellular matrix (ECM) deposition, and the TAM-PSC interaction enhances desmoplasia. These stromal cells help cancer cells evade immune surveillance by inhibiting CD8+ T cells through factors like IL-10, TGFβ, PD-L1, and IDO.

Linked pathways: Hedgehog signaling; VDR pathway; CXCL12 / CXCR4 pathway
Diagram labels: Regulatory T cell; CD8+ T cell; Antigen presenting cell; Pancreatic cancer cell; T cell function; Pancreatic stellate cell; Myeloid-derived suppressor cell; Tumor-associated macrophage; Fibrosis / extracellular matrix deposition
Notes on components:
- TRBC1: P01850 - UniProt identifier
- TRAC: P01848 - UniProt identifier
- TGFB1: P01137 - UniProt identifier
- PDGFA: P01137 - UniProt identifier
- PDGFB: P01137 - UniProt identifier
- PDGFC: P01137 - UniProt identifier
- PDGFD: P01137 - UniProt identifier
- SHH: P01137 - UniProt identifier
- VDR: P01137 - UniProt identifier
- CXCL12: P01137 - UniProt identifier
- CXCR4: P01137 - UniProt identifier
Literature for components:
- ICOS: PMID 36056093
- Adenosine: PMID 28734735
- HAVCR2: PMID 32823814
- CCL17: PMID 30060755
- CXCL12: PMID 30060755
- L-arginine: PMID 33395072
- PGE2: PMID 30060755
- CCL22: PMID 30060755
- VSIR: PMID 33237432
- LGALS1: PMID 29254283
References:
- Goulart MR et al. (2021) T cells in pancreatic cancer stroma. World J Gastroenterol. PMID 35046623
- Wang D et al. (2022) Role of CD155/TIGIT in Digestive Cancers: Promising Cancer Target for Immunotherapy. Front Oncol. PMID 35433470
- Lyssiotis CA et al. (2017) Metabolic Interactions in the Tumor Microenvironment. Trends Cell Biol. PMID 28734735
- Wu Q et al. (2017) Functions of pancreatic stellate cell-derived soluble factors in the microenvironment of pancreatic ductal carcinoma. Oncotarget. PMID 29254283
- Hou Z et al. (2021) Prognostic significance and therapeutic potential of the immune checkpoint VISTA in pancreatic cancer. J Cancer Res Clin Oncol. PMID 33237432
- Blair T et al. (2022) ICOS is upregulated on T cells following radiation and agonism combined with radiation results in enhanced tumor control. Sci Rep. PMID 36056093
- Saka D et al. (2020) Mechanisms of T-Cell Exhaustion in Pancreatic Cancer. Cancers (Basel). PMID 32823814
- Liu X et al. (2019) The reciprocal regulation between host tissue and immune cells in pancreatic ductal adenocarcinoma: new insights and therapeutic implications. Mol Cancer. PMID 31831007
- Sideras K et al. (2013) Role of the immune system in pancreatic cancer progression and immune modulating treatment strategies. Cancer Treat Rev. PMID 24315741
- Yang JS et al. (2020) Arginine metabolism: a potential target in pancreatic cancer therapy. Chin Med J (Engl). PMID 33395072
- Ren B et al. (2018) Tumor microenvironment participates in metastasis of pancreatic cancer. Mol Cancer. PMID 30060755